Organism: Aegilops tauschii
Source: MapMan bin assignment (PLAZA 5.0)

Genes assigned to this bin (1):
- AET1Gv20163000

MapMan bin: Protein translocation > nucleus > nucleocytoplasmic transport > nuclear pore complex (NPC) > central subcomplex > nucleoporin (NUP98)
Identifier: 23.5.1.1.6.1
Parent bin: Protein translocation > nucleus > nucleocytoplasmic transport > nuclear pore complex (NPC) > central subcomplex
